L-valine biosynthesis in Sulfuricella denitrificans skB26

Class: Amino-acid biosynthesis. Proteins placed by automatic annotation (unreviewed entries).

Sub-pathway: L-valine from pyruvate
Step 1 of 4: acetolactate synthase (EC 2.2.1.6). Genes: ilvH (SCD_n00819, S6A9T3), SCD_n00818 (S6AJF4)
  2 pyruvate + H(+) = (2S)-2-acetolactate + CO2 [RHEA:25249]
Step 2 of 4: ketol-acid reductoisomerase (NADP(+)) (EC 1.1.1.86); ketol-acid reductoisomerase [NAD(P)(+)] (EC 1.1.1.383). Genes: ilvC (SCD_n00820, S6AFJ6)
  (2R)-2,3-dihydroxy-3-methylbutanoate + NADP(+) = (2S)-2-acetolactate + NADPH + H(+) [RHEA:22068]
  (2R,3R)-2,3-dihydroxy-3-methylpentanoate + NADP(+) = (S)-2-ethyl-2-hydroxy-3-oxobutanoate + NADPH + H(+) [RHEA:13493]
Step 3 of 4: dihydroxy-acid dehydratase (EC 4.2.1.9). Genes: ilvD-1 (SCD_n00029, S6AAM5)
  (2R,3R)-2,3-dihydroxy-3-methylpentanoate = (S)-3-methyl-2-oxopentanoate + H2O [RHEA:27694]
  (2R)-2,3-dihydroxy-3-methylbutanoate = 3-methyl-2-oxobutanoate + H2O [RHEA:24809]
Step 4 of 4: branched-chain-amino-acid transaminase (EC 2.6.1.42). Genes: ilvE (SCD_n01959, S6AAF5)
  L-leucine + 2-oxoglutarate = 4-methyl-2-oxopentanoate + L-glutamate [RHEA:18321]
  L-valine + 2-oxoglutarate = 3-methyl-2-oxobutanoate + L-glutamate [RHEA:24813]
  L-isoleucine + 2-oxoglutarate = (S)-3-methyl-2-oxopentanoate + L-glutamate [RHEA:24801]
